L-asparagine biosynthesis in Capnocytophaga ochracea DSM 7271

Class: Amino-acid biosynthesis. Proteins placed by automatic annotation (unreviewed entries).

Sub-pathway: L-asparagine from L-aspartate (ammonia route)
Step 1 of 1: aspartate--ammonia ligase (EC 6.3.1.1). Genes: asnA (Coch_1703, C7M7Q4)
  L-aspartate + NH4(+) + ATP = L-asparagine + AMP + diphosphate + H(+) [RHEA:11372]
